D-alanine biosynthesis in Novosphingobium fluoreni

Class: Amino-acid biosynthesis. Proteins placed by automatic annotation (unreviewed entries).

Sub-pathway: D-alanine from L-alanine
Step 1 of 1: alanine racemase (EC 5.1.1.1). Genes: GGR39_000233 (A0A7W6BYV8)
  L-alanine = D-alanine [RHEA:20249]
